Organism: Ramazzottius varieornatus. Proteins placed by automatic annotation (unreviewed entries).

Member: trimethyllysine dioxygenase (EC 1.14.11.8). Genes: RvY_07216-1 (RvY_07216, A0A1D1V1A7)
  N(6),N(6),N(6)-trimethyl-L-lysine + 2-oxoglutarate + O2 = (3S)-3-hydroxy-N(6),N(6),N(6)-trimethyl-L-lysine + succinate + CO2 [RHEA:14181]
Other members. Genes: RvY_14322-1 (RvY_14322, A0A1D1VZC5)

Pathway: carnitine biosynthesis (amine and polyamine biosynthesis) in Ramazzottius varieornatus.
